XMP biosynthesis via de novo pathway in Maudiozyma saulgeensis

Class: Purine metabolism. Proteins placed by automatic annotation (unreviewed entries).

Sub-pathway: XMP from IMP
Step 1 of 1: IMP dehydrogenase (EC 1.1.1.205). Genes: KASA_0Q12595G (A0A1X7R0E6)
  IMP + NAD(+) + H2O = XMP + NADH + H(+) [RHEA:11708]
